Organism: Madurella mycetomatis. Proteins placed by automatic annotation (unreviewed entries).

Member: glycine hydroxymethyltransferase (EC 2.1.2.1). Genes: MMYC01_205731 (A0A175W0X3), MMYC01_202659 (A0A175WE49)
  (6R)-5,10-methylene-5,6,7,8-tetrahydrofolate + glycine + H2O = (6S)-5,6,7,8-tetrahydrofolate + L-serine [RHEA:15481]
Member: formate--tetrahydrofolate ligase (EC 6.3.4.3). Genes: MMYC01_207538 (A0A175VYW0)
  (6S)-5,6,7,8-tetrahydrofolate + formate + ATP = (6R)-10-formyltetrahydrofolate + ADP + phosphate [RHEA:20221]
Other members. Genes: MMYC01_205129 (A0A175VQ92), MMYC01_204394 (A0A175W7M4)

Pathway: tetrahydrofolate interconversion (one-carbon metabolism) in Madurella mycetomatis.
